Aeromonas_bestiarum_S11_bc11_testmultiplegenomes (TheMEMOLab/SalmonMicrobialGenomeAtlas_SMGA): Transport, extracellular (part 1 of 2)
Organism: Aeromonas bestiarum
140 reactions and 216 genes.

1. 2-Hydroxyphenylacetate transport in via proton symport reversible (2HYOXPLACt2r)
   2-Hydroxyphenylacetate [extracellular space] + H+ [extracellular space] ⇌ 2-Hydroxyphenylacetate [cytosol] + H+ [cytosol]

2. Acetaldehyde Reversible Transport (ACALDt)
   Acetaldehyde [extracellular space] ⇌ Acetaldehyde [cytosol]

3. N-Acetyl-D-glucosamine transport via PEP:Pyr PTS (ACGApts)
   N-acetyl-D-glucosamine [extracellular space] + Phosphoenolpyruvate [cytosol] → N-acetyl-D-glucosamine 6-phosphate(2-) [cytosol] + Pyruvate [cytosol]
   Genes: Aeromonas_bestiarum_S11_bc11__testmultiplegenomes.RAST.CDS.1664

4. Acetate Reversible Transport via Proton Symport (ACt2r)
   Acetate [extracellular space] + H+ [extracellular space] ⇌ Acetate [cytosol] + H+ [cytosol]
   Genes: Aeromonas_bestiarum_S11_bc11__testmultiplegenomes.RAST.CDS.2338

5. adenine transport in via proton symport, reversible (ADEt2r)
   Adenine [extracellular space] + H+ [extracellular space] ⇌ Adenine [cytosol] + H+ [cytosol]
   Genes: Aeromonas_bestiarum_S11_bc11__testmultiplegenomes.RAST.CDS.1325

6. Adenosylcobalamin transport via ABC system (ADOCBLabc)
   Adenosylcobalamin [extracellular space] + ATP [cytosol] + H2O [cytosol] → Adenosylcobalamin [cytosol] + ADP [cytosol] + H+ [cytosol] + phosphate [cytosol]
   Genes: Aeromonas_bestiarum_S11_bc11__testmultiplegenomes.RAST.CDS.1998 or Aeromonas_bestiarum_S11_bc11__testmultiplegenomes.RAST.CDS.3012 or Aeromonas_bestiarum_S11_bc11__testmultiplegenomes.RAST.CDS.1999

7. D-alanyl-D-alanine (DalaDala) transport via ABC system (ALAALAabc)
   D-Alanyl-D-alanine [extracellular space] + ATP [cytosol] + H2O [cytosol] → ADP [cytosol] + D-Alanyl-D-alanine [cytosol] + H+ [cytosol] + phosphate [cytosol]
   Genes: Aeromonas_bestiarum_S11_bc11__testmultiplegenomes.RAST.CDS.3869 or Aeromonas_bestiarum_S11_bc11__testmultiplegenomes.RAST.CDS.3872

8. L-alanine transport in via proton symport (ALAt2)
   L-alanine [extracellular space] + H+ [extracellular space] → L-alanine [cytosol] + H+ [cytosol]
   Genes: Aeromonas_bestiarum_S11_bc11__testmultiplegenomes.RAST.CDS.1561

9. Alanine-Sodium symporter (ALAt4r)
   L-alanine [extracellular space] + Sodium [extracellular space] ⇌ L-alanine [cytosol] + Sodium [cytosol]
   Genes: Aeromonas_bestiarum_S11_bc11__testmultiplegenomes.RAST.CDS.1561

10. arbutin transport via PEP:Pyr PTS (ARBTpts)
   Arbutin [extracellular space] + Phosphoenolpyruvate [cytosol] → Arbutin 6-phosphate [cytosol] + Pyruvate [cytosol]
   Genes: Aeromonas_bestiarum_S11_bc11__testmultiplegenomes.RAST.CDS.1664

11. L-arabinose transport via ABC system (ARBabc), EC 3.6.3.17
   L-arabinose [extracellular space] + ATP [cytosol] + H2O [cytosol] → ADP [cytosol] + L-arabinose [cytosol] + H+ [cytosol] + phosphate [cytosol]
   Genes: Aeromonas_bestiarum_S11_bc11__testmultiplegenomes.RAST.CDS.2819 or Aeromonas_bestiarum_S11_bc11__testmultiplegenomes.RAST.CDS.2818 or (Aeromonas_bestiarum_S11_bc11__testmultiplegenomes.RAST.CDS.2816 or Aeromonas_bestiarum_S11_bc11__testmultiplegenomes.RAST.CDS.2817)

12. L-arginine transport via ABC system (ARGabc), EC 3.6.3.21
   L-arginine [extracellular space] + ATP [cytosol] + H2O [cytosol] → ADP [cytosol] + L-arginine [cytosol] + H+ [cytosol] + phosphate [cytosol]
   Genes: Aeromonas_bestiarum_S11_bc11__testmultiplegenomes.RAST.CDS.1016 or Aeromonas_bestiarum_S11_bc11__testmultiplegenomes.RAST.CDS.1014 or Aeromonas_bestiarum_S11_bc11__testmultiplegenomes.RAST.CDS.1018 or Aeromonas_bestiarum_S11_bc11__testmultiplegenomes.RAST.CDS.3128 or Aeromonas_bestiarum_S11_bc11__testmultiplegenomes.RAST.CDS.1015

13. Y+Lat2 Utilized Transport (r1667)
   L-arginine [extracellular space] + Ornithine [cytosol] ⇌ L-arginine [cytosol] + Ornithine [extracellular space]
   Genes: Aeromonas_bestiarum_S11_bc11__testmultiplegenomes.RAST.CDS.2665 or Aeromonas_bestiarum_S11_bc11__testmultiplegenomes.RAST.CDS.2967 or Aeromonas_bestiarum_S11_bc11__testmultiplegenomes.RAST.CDS.4362 or Aeromonas_bestiarum_S11_bc11__testmultiplegenomes.RAST.CDS.2355 or Aeromonas_bestiarum_S11_bc11__testmultiplegenomes.RAST.CDS.1922 or Aeromonas_bestiarum_S11_bc11__testmultiplegenomes.RAST.CDS.605

14. ornithine transport via ABC system (ORNabc), EC 3.6.3.21
   ATP [cytosol] + H2O [cytosol] + Ornithine [extracellular space] → ADP [cytosol] + H+ [cytosol] + Ornithine [cytosol] + phosphate [cytosol]
   Genes: Aeromonas_bestiarum_S11_bc11__testmultiplegenomes.RAST.CDS.3128 or Aeromonas_bestiarum_S11_bc11__testmultiplegenomes.RAST.CDS.3127

15. L-asparate transport via proton symport (3 H) (ASPt2_3)
   L-aspartate [extracellular space] + 3 H+ [extracellular space] → L-aspartate [cytosol] + 3 H+ [cytosol]
   Genes: Aeromonas_bestiarum_S11_bc11__testmultiplegenomes.RAST.CDS.3353 or Aeromonas_bestiarum_S11_bc11__testmultiplegenomes.RAST.CDS.1222

16. Biotin Reversible Transport via Proton Symport (BTNt2)
   Biotin [extracellular space] + H+ [extracellular space] ⇌ Biotin [cytosol] + H+ [cytosol]

17. Calcium transport via proton antiport, irreversible (CAt4i)
   calcium(2+) [extracellular space] + H+ [cytosol] → calcium(2+) [cytosol] + H+ [extracellular space]
   Genes: Aeromonas_bestiarum_S11_bc11__testmultiplegenomes.RAST.CDS.3585 or Aeromonas_bestiarum_S11_bc11__testmultiplegenomes.RAST.CDS.56

18. Cob(1)alamin transport via ABC system (CBL1abc), EC 3.6.3.33
   ATP [cytosol] + Cob(I)alamin [extracellular space] + H2O [cytosol] → ADP [cytosol] + Cob(I)alamin [cytosol] + H+ [cytosol] + phosphate [cytosol]
   Genes: Aeromonas_bestiarum_S11_bc11__testmultiplegenomes.RAST.CDS.477 or Aeromonas_bestiarum_S11_bc11__testmultiplegenomes.RAST.CDS.3012 or Aeromonas_bestiarum_S11_bc11__testmultiplegenomes.RAST.CDS.1998 or Aeromonas_bestiarum_S11_bc11__testmultiplegenomes.RAST.CDS.1999

19. cadmium transport out via ABC system (CD2abc1), EC 3.6.3.3, 3.6.3.46
   ATP [cytosol] + Cadmium [cytosol] + H2O [cytosol] → ADP [cytosol] + Cadmium [extracellular space] + H+ [cytosol] + phosphate [cytosol]
   Genes: Aeromonas_bestiarum_S11_bc11__testmultiplegenomes.RAST.CDS.508 or Aeromonas_bestiarum_S11_bc11__testmultiplegenomes.RAST.CDS.987

20. cadmium transport out via antiport, reversible (CD2t6r)
   Cadmium [cytosol] + H+ [extracellular space] + potassium [extracellular space] ⇌ Cadmium [extracellular space] + H+ [cytosol] + potassium [cytosol]
   Genes: Aeromonas_bestiarum_S11_bc11__testmultiplegenomes.RAST.CDS.984

21. potassium transport via uniport reversible (facilitated diffusion) (Kt1r)
   potassium [extracellular space] ⇌ potassium [cytosol]

22. Zinc transport out via antiport (ZN2t4)
   H+ [extracellular space] + potassium [extracellular space] + Zinc [cytosol] ⇌ H+ [cytosol] + potassium [cytosol] + Zinc [extracellular space]
   Genes: Aeromonas_bestiarum_S11_bc11__testmultiplegenomes.RAST.CDS.984

23. zinc transport via ABC system (ZNabc), EC 3.6.3.5
   ATP [cytosol] + H2O [cytosol] + Zinc [extracellular space] → ADP [cytosol] + H+ [cytosol] + phosphate [cytosol] + Zinc [cytosol]
   Genes: Aeromonas_bestiarum_S11_bc11__testmultiplegenomes.RAST.CDS.4247 or Aeromonas_bestiarum_S11_bc11__testmultiplegenomes.RAST.CDS.4249 or Aeromonas_bestiarum_S11_bc11__testmultiplegenomes.RAST.CDS.4248

24. cellobiose transport via PEPPyr PTS (CELBpts)
   cellobiose [extracellular space] + Phosphoenolpyruvate [cytosol] → 6-Phospho-beta-D-glucosyl-(1,4)-D-glucose [cytosol] + Pyruvate [cytosol]
   Genes: Aeromonas_bestiarum_S11_bc11__testmultiplegenomes.RAST.CDS.3793 or Aeromonas_bestiarum_S11_bc11__testmultiplegenomes.RAST.CDS.3794 or Aeromonas_bestiarum_S11_bc11__testmultiplegenomes.RAST.CDS.3796

25. L-cysteinylglycine transport via ABC system (CGLYabc)
   ATP [cytosol] + L-cysteinylglycine [extracellular space] + H2O [cytosol] → ADP [cytosol] + L-cysteinylglycine [cytosol] + H+ [cytosol] + phosphate [cytosol]
   Genes: Aeromonas_bestiarum_S11_bc11__testmultiplegenomes.RAST.CDS.3869 or Aeromonas_bestiarum_S11_bc11__testmultiplegenomes.RAST.CDS.3872

26. choline transport via proton symport, reversible (CHLt2r)
   Choline [extracellular space] + H+ [extracellular space] ⇌ Choline [cytosol] + H+ [cytosol]
   Genes: Aeromonas_bestiarum_S11_bc11__testmultiplegenomes.RAST.CDS.4238

27. Chitobiose transport via ABC system (CHTBSabc)
   ATP [cytosol] + N,N-diacetylchitobiose [extracellular space] + H2O [cytosol] → ADP [cytosol] + N,N-diacetylchitobiose [cytosol] + H+ [cytosol] + phosphate [cytosol]
   Genes: Aeromonas_bestiarum_S11_bc11__testmultiplegenomes.RAST.CDS.1607 or Aeromonas_bestiarum_S11_bc11__testmultiplegenomes.RAST.CDS.1611 or Aeromonas_bestiarum_S11_bc11__testmultiplegenomes.RAST.CDS.1610 or Aeromonas_bestiarum_S11_bc11__testmultiplegenomes.RAST.CDS.1608 or Aeromonas_bestiarum_S11_bc11__testmultiplegenomes.RAST.CDS.1609

28. citrate transport in via proton symport (CITt2)
   Citrate [extracellular space] + H+ [extracellular space] → Citrate [cytosol] + H+ [cytosol]
   Genes: Aeromonas_bestiarum_S11_bc11__testmultiplegenomes.RAST.CDS.3618

29. Chloride/proton antiport (CLt4r)
   2 Chloride [extracellular space] + H+ [cytosol] ⇌ 2 Chloride [cytosol] + H+ [extracellular space]
   Genes: Aeromonas_bestiarum_S11_bc11__testmultiplegenomes.RAST.CDS.4052

30. CO2 Transporter via Diffusion (CO2t)
   CO2 [extracellular space] ⇌ CO2 [cytosol]

31. cobalt transport in/out via permease (no H+) (COBALTt5)
   Co2+ [cytosol] ⇌ Co2+ [extracellular space]
   Genes: Aeromonas_bestiarum_S11_bc11__testmultiplegenomes.RAST.CDS.2285 or Aeromonas_bestiarum_S11_bc11__testmultiplegenomes.RAST.CDS.4371

32. D-Alanine Transport via Proton Symport (DALAt2r)
   D-alanine [extracellular space] + H+ [extracellular space] ⇌ D-alanine [cytosol] + H+ [cytosol]
   Genes: Aeromonas_bestiarum_S11_bc11__testmultiplegenomes.RAST.CDS.1561

33. deoxycytidine transport in via proton symport reversible (DCYTt2r)
   Deoxycytidine [extracellular space] + H+ [extracellular space] ⇌ Deoxycytidine [cytosol] + H+ [cytosol]
   Genes: Aeromonas_bestiarum_S11_bc11__testmultiplegenomes.RAST.CDS.4376 or Aeromonas_bestiarum_S11_bc11__testmultiplegenomes.RAST.CDS.1005 or Aeromonas_bestiarum_S11_bc11__testmultiplegenomes.RAST.CDS.4377 or Aeromonas_bestiarum_S11_bc11__testmultiplegenomes.RAST.CDS.4215 or Aeromonas_bestiarum_S11_bc11__testmultiplegenomes.RAST.CDS.1795 or Aeromonas_bestiarum_S11_bc11__testmultiplegenomes.RAST.CDS.1794

34. D-Lactate Transport via Proton Symport (D_LACt2)
   H+ [extracellular space] + D-lactate [extracellular space] ⇌ H+ [cytosol] + D-lactate [cytosol]

35. ethanol reversible transport via proton symport (ETOHt2r)
   Ethanol [extracellular space] + H+ [extracellular space] ⇌ Ethanol [cytosol] + H+ [cytosol]

36. Fucose 1-phosphate transport via phosphate antiport (F1PPt)
   L-Fucose 1-phosphate [extracellular space] + 2 phosphate [cytosol] ⇌ L-Fucose 1-phosphate [cytosol] + 2 phosphate [extracellular space]
   Genes: Aeromonas_bestiarum_S11_bc11__testmultiplegenomes.RAST.CDS.3409

37. Transport of Iron (Fe2+) (FE2t)
   Fe2+ [extracellular space] → Fe2+ [cytosol]
   Genes: Aeromonas_bestiarum_S11_bc11__testmultiplegenomes.RAST.CDS.1991

38. Ferrichrome transport via ABC module (FECRMabc)
   ATP [cytosol] + Ferrichrome [extracellular space] + H2O [cytosol] → ADP [cytosol] + Ferrichrome [cytosol] + H+ [cytosol] + phosphate [cytosol]
   Genes: Aeromonas_bestiarum_S11_bc11__testmultiplegenomes.RAST.CDS.408 and Aeromonas_bestiarum_S11_bc11__testmultiplegenomes.RAST.CDS.409 and Aeromonas_bestiarum_S11_bc11__testmultiplegenomes.RAST.CDS.410

39. formate transport in via proton symport (FORt2r)
   Formate [extracellular space] + H+ [extracellular space] ⇌ Formate [cytosol] + H+ [cytosol]
   Genes: Aeromonas_bestiarum_S11_bc11__testmultiplegenomes.RAST.CDS.2785

40. D-fructose transport via PEP:Pyr PTS (FRUpts)
   D-Fructose [extracellular space] + Phosphoenolpyruvate [cytosol] → D-Fructose 1-phosphate [cytosol] + Pyruvate [cytosol]
   Genes: (Aeromonas_bestiarum_S11_bc11__testmultiplegenomes.RAST.CDS.3394 or Aeromonas_bestiarum_S11_bc11__testmultiplegenomes.RAST.CDS.2434) or Aeromonas_bestiarum_S11_bc11__testmultiplegenomes.RAST.CDS.1664 or Aeromonas_bestiarum_S11_bc11__testmultiplegenomes.RAST.CDS.2434 or (Aeromonas_bestiarum_S11_bc11__testmultiplegenomes.RAST.CDS.3394 or Aeromonas_bestiarum_S11_bc11__testmultiplegenomes.RAST.CDS.3411 or Aeromonas_bestiarum_S11_bc11__testmultiplegenomes.RAST.CDS.2436) or (Aeromonas_bestiarum_S11_bc11__testmultiplegenomes.RAST.CDS.2436 or Aeromonas_bestiarum_S11_bc11__testmultiplegenomes.RAST.CDS.3394)

41. fumarate reversible transport via symport (FUMt2r)
   Fumarate [extracellular space] + H+ [extracellular space] ⇌ Fumarate [cytosol] + H+ [cytosol]
   Genes: (Aeromonas_bestiarum_S11_bc11__testmultiplegenomes.RAST.CDS.2933 or Aeromonas_bestiarum_S11_bc11__testmultiplegenomes.RAST.CDS.1554) or Aeromonas_bestiarum_S11_bc11__testmultiplegenomes.RAST.CDS.2805 or Aeromonas_bestiarum_S11_bc11__testmultiplegenomes.RAST.CDS.3353 or Aeromonas_bestiarum_S11_bc11__testmultiplegenomes.RAST.CDS.1222

42. Glucose-6-phosphate transport via phosphate antiport (G6Pt6_2)
   D-Glucose 6-phosphate [extracellular space] + 2 phosphate [cytosol] ⇌ D-Glucose 6-phosphate [cytosol] + 2 phosphate [extracellular space]
   Genes: Aeromonas_bestiarum_S11_bc11__testmultiplegenomes.RAST.CDS.3409

43. Galactitol transport via PEP:Pyr PTS (GALTpts)
   galactitol [extracellular space] + Phosphoenolpyruvate [cytosol] → Galactitol 1-phosphate [cytosol] + Pyruvate [cytosol]
   Genes: Aeromonas_bestiarum_S11_bc11__testmultiplegenomes.RAST.CDS.1664

44. D-galactose transport via ABC system (GALabc), EC 3.6.3.17
   ATP [cytosol] + D-Galactose [extracellular space] + H2O [cytosol] → ADP [cytosol] + D-Galactose [cytosol] + H+ [cytosol] + phosphate [cytosol]
   Genes: Aeromonas_bestiarum_S11_bc11__testmultiplegenomes.RAST.CDS.594 or Aeromonas_bestiarum_S11_bc11__testmultiplegenomes.RAST.CDS.595 or Aeromonas_bestiarum_S11_bc11__testmultiplegenomes.RAST.CDS.596

45. D-glucosamine transport via PEP:Pyr PTS (GAMpts)
   D-Glucosamine [extracellular space] + Phosphoenolpyruvate [cytosol] → D-Glucosamine 6-phosphate [cytosol] + Pyruvate [cytosol]
   Genes: Aeromonas_bestiarum_S11_bc11__testmultiplegenomes.RAST.CDS.1664

46. Glycoaldehydye reversible transport (GCALDt)
   glycolaldehyde [extracellular space] ⇌ glycolaldehyde [cytosol]

47. D-glucose transport via PEP:Pyr PTS (GLCpts)
   D-glucose [extracellular space] + Phosphoenolpyruvate [cytosol] → D-Glucose 6-phosphate [cytosol] + Pyruvate [cytosol]
   Genes: Aeromonas_bestiarum_S11_bc11__testmultiplegenomes.RAST.CDS.1664 or Aeromonas_bestiarum_S11_bc11__testmultiplegenomes.RAST.CDS.3401 or Aeromonas_bestiarum_S11_bc11__testmultiplegenomes.RAST.CDS.1663 or Aeromonas_bestiarum_S11_bc11__testmultiplegenomes.RAST.CDS.3695 or Aeromonas_bestiarum_S11_bc11__testmultiplegenomes.RAST.CDS.271 or Aeromonas_bestiarum_S11_bc11__testmultiplegenomes.RAST.CDS.1665 or Aeromonas_bestiarum_S11_bc11__testmultiplegenomes.RAST.CDS.3695 or Aeromonas_bestiarum_S11_bc11__testmultiplegenomes.RAST.CDS.3401

48. L-glutamine transport via ABC system (GLNabc), EC 3.6.3.21
   ATP [cytosol] + L-glutamine [extracellular space] + H2O [cytosol] → ADP [cytosol] + L-glutamine [cytosol] + H+ [cytosol] + phosphate [cytosol]
   Genes: Aeromonas_bestiarum_S11_bc11__testmultiplegenomes.RAST.CDS.1925 or (Aeromonas_bestiarum_S11_bc11__testmultiplegenomes.RAST.CDS.1130 or Aeromonas_bestiarum_S11_bc11__testmultiplegenomes.RAST.CDS.1129)

49. L-glutamate transport via proton symport, reversible (GLUt2r)
   L-glutamate [extracellular space] + H+ [extracellular space] ⇌ L-glutamate [cytosol] + H+ [cytosol]
   Genes: Aeromonas_bestiarum_S11_bc11__testmultiplegenomes.RAST.CDS.2599

50. Glycine betaine transport via ABC system (GLYBabc)
   ATP [cytosol] + glycine betaine [extracellular space] + H2O [cytosol] → ADP [cytosol] + glycine betaine [cytosol] + H+ [cytosol] + phosphate [cytosol]
   Genes: Aeromonas_bestiarum_S11_bc11__testmultiplegenomes.RAST.CDS.3922 or Aeromonas_bestiarum_S11_bc11__testmultiplegenomes.RAST.CDS.3924 or Aeromonas_bestiarum_S11_bc11__testmultiplegenomes.RAST.CDS.3923

51. Glycine betaine transport via proton symport, reversible (GLYBt2r)
   glycine betaine [extracellular space] + H+ [extracellular space] ⇌ glycine betaine [cytosol] + H+ [cytosol]
   Genes: Aeromonas_bestiarum_S11_bc11__testmultiplegenomes.RAST.CDS.22

52. glycerol-3-phosphate transport in via proton symport irreversible (GLYC3Pti)
   Glycerol 3-phosphate [extracellular space] + H+ [extracellular space] → Glycerol 3-phosphate [cytosol] + H+ [cytosol]
   Genes: Aeromonas_bestiarum_S11_bc11__testmultiplegenomes.RAST.CDS.3167

53. Gly-Cys ABC transporter (GLYCYSabc)
   ATP [cytosol] + Gly-Cys [extracellular space] + H2O [cytosol] → ADP [cytosol] + Gly-Cys [cytosol] + H+ [cytosol] + phosphate [cytosol]
   Genes: Aeromonas_bestiarum_S11_bc11__testmultiplegenomes.RAST.CDS.2948 or Aeromonas_bestiarum_S11_bc11__testmultiplegenomes.RAST.CDS.2947

54. Glycerol Transport via Channel (GLYCt)
   Glycerol [cytosol] ⇌ Glycerol [extracellular space]
   Genes: Aeromonas_bestiarum_S11_bc11__testmultiplegenomes.RAST.CDS.3168

55. H2O Transport via Diffusion (H2Ot)
   H2O [extracellular space] ⇌ H2O [cytosol]
   Genes: Aeromonas_bestiarum_S11_bc11__testmultiplegenomes.RAST.CDS.3556

56. Hexadecanoate transport via proton symport (HDCAt2)
   H+ [extracellular space] + Hexadecanoate (n-C16:0) [extracellular space] → H+ [cytosol] + Hexadecanoate (n-C16:0) [cytosol]
   Genes: Aeromonas_bestiarum_S11_bc11__testmultiplegenomes.RAST.CDS.2593 or Aeromonas_bestiarum_S11_bc11__testmultiplegenomes.RAST.CDS.2595 or Aeromonas_bestiarum_S11_bc11__testmultiplegenomes.RAST.CDS.2594

57. Heme transport via ABC system (HEMEti), EC 3.6.3.41
   ATP [cytosol] + H2O [cytosol] + Protoheme [extracellular space] → ADP [cytosol] + H+ [cytosol] + Protoheme [cytosol] + phosphate [cytosol]
   Genes: Aeromonas_bestiarum_S11_bc11__testmultiplegenomes.RAST.CDS.3439 or Aeromonas_bestiarum_S11_bc11__testmultiplegenomes.RAST.CDS.3438 or Aeromonas_bestiarum_S11_bc11__testmultiplegenomes.RAST.CDS.3440 or Aeromonas_bestiarum_S11_bc11__testmultiplegenomes.RAST.CDS.3437

58. Mercury (Hg+2) ABC transporter (HG2abc)
   ATP [cytosol] + H2O [cytosol] + Hg2+ [cytosol] → ADP [cytosol] + H+ [cytosol] + Hg2+ [extracellular space] + phosphate [cytosol]
   Genes: Aeromonas_bestiarum_S11_bc11__testmultiplegenomes.RAST.CDS.987 or Aeromonas_bestiarum_S11_bc11__testmultiplegenomes.RAST.CDS.508

59. L-histidine transport via ABC system (HISabc), EC 3.6.3.21
   ATP [cytosol] + H2O [cytosol] + L-histidine [extracellular space] → ADP [cytosol] + H+ [cytosol] + L-histidine [cytosol] + phosphate [cytosol]
   Genes: Aeromonas_bestiarum_S11_bc11__testmultiplegenomes.RAST.CDS.3127 or Aeromonas_bestiarum_S11_bc11__testmultiplegenomes.RAST.CDS.3130

60. Hypoxanthine Transport (HYXNt)
   Hypoxanthine [extracellular space] ⇌ Hypoxanthine [cytosol]
   Genes: Aeromonas_bestiarum_S11_bc11__testmultiplegenomes.RAST.CDS.2673 or Aeromonas_bestiarum_S11_bc11__testmultiplegenomes.RAST.CDS.108

61. Indole transport via proton symport, reversible (INDOLEt2r)
   H+ [extracellular space] + Indole [extracellular space] ⇌ H+ [cytosol] + Indole [cytosol]

62. Potassium ABC transporter (Kabc), EC 3.6.3.10, 3.6.3.12
   ATP [cytosol] + H2O [cytosol] + potassium [extracellular space] → ADP [cytosol] + H+ [cytosol] + potassium [cytosol] + phosphate [cytosol]
   Genes: Aeromonas_bestiarum_S11_bc11__testmultiplegenomes.RAST.CDS.435 or Aeromonas_bestiarum_S11_bc11__testmultiplegenomes.RAST.CDS.433 or Aeromonas_bestiarum_S11_bc11__testmultiplegenomes.RAST.CDS.436

63. potassium irreversible transport  via proton symport (Kt2)
   H+ [extracellular space] + potassium [extracellular space] → H+ [cytosol] + potassium [cytosol]
   Genes: Aeromonas_bestiarum_S11_bc11__testmultiplegenomes.RAST.CDS.196 or (Aeromonas_bestiarum_S11_bc11__testmultiplegenomes.RAST.CDS.2243 or Aeromonas_bestiarum_S11_bc11__testmultiplegenomes.RAST.CDS.2300) or (Aeromonas_bestiarum_S11_bc11__testmultiplegenomes.RAST.CDS.197 or Aeromonas_bestiarum_S11_bc11__testmultiplegenomes.RAST.CDS.299)

64. L-leucine transport via ABC system (LEUabc)
   ATP [cytosol] + H2O [cytosol] + L-leucine [extracellular space] → ADP [cytosol] + H+ [cytosol] + L-leucine [cytosol] + phosphate [cytosol]
   Genes: Aeromonas_bestiarum_S11_bc11__testmultiplegenomes.RAST.CDS.330 or Aeromonas_bestiarum_S11_bc11__testmultiplegenomes.RAST.CDS.332 or Aeromonas_bestiarum_S11_bc11__testmultiplegenomes.RAST.CDS.328 or Aeromonas_bestiarum_S11_bc11__testmultiplegenomes.RAST.CDS.329 or Aeromonas_bestiarum_S11_bc11__testmultiplegenomes.RAST.CDS.333

65. maltohexaose transport via ABC system (MALTHXabc)
   ATP [cytosol] + H2O [cytosol] + Maltohexaose [extracellular space] → ADP [cytosol] + H+ [cytosol] + Maltohexaose [cytosol] + phosphate [cytosol]
   Genes: Aeromonas_bestiarum_S11_bc11__testmultiplegenomes.RAST.CDS.3697 or Aeromonas_bestiarum_S11_bc11__testmultiplegenomes.RAST.CDS.3147

66. Maltotriose transport via ABC system (MALTTRabc), EC 3.6.3
   ATP [cytosol] + H2O [cytosol] + maltotriose [extracellular space] → ADP [cytosol] + H+ [cytosol] + maltotriose [cytosol] + phosphate [cytosol]
   Genes: Aeromonas_bestiarum_S11_bc11__testmultiplegenomes.RAST.CDS.3697 or Aeromonas_bestiarum_S11_bc11__testmultiplegenomes.RAST.CDS.3147

67. maltose transport via ABC system (MALTabc), EC 3.6.3.19
   ATP [cytosol] + H2O [cytosol] + Maltose [extracellular space] → ADP [cytosol] + H+ [cytosol] + Maltose [cytosol] + phosphate [cytosol]
   Genes: Aeromonas_bestiarum_S11_bc11__testmultiplegenomes.RAST.CDS.3150 or Aeromonas_bestiarum_S11_bc11__testmultiplegenomes.RAST.CDS.728 or Aeromonas_bestiarum_S11_bc11__testmultiplegenomes.RAST.CDS.3697 or Aeromonas_bestiarum_S11_bc11__testmultiplegenomes.RAST.CDS.3149 or Aeromonas_bestiarum_S11_bc11__testmultiplegenomes.RAST.CDS.729 or Aeromonas_bestiarum_S11_bc11__testmultiplegenomes.RAST.CDS.3147 or Aeromonas_bestiarum_S11_bc11__testmultiplegenomes.RAST.CDS.3148

68. maltose transport via PEP:Pyr PTS (MALTpts)
   Maltose [extracellular space] + Phosphoenolpyruvate [cytosol] → Maltose 6-phosphate [cytosol] + Pyruvate [cytosol]
   Genes: Aeromonas_bestiarum_S11_bc11__testmultiplegenomes.RAST.CDS.3697 or Aeromonas_bestiarum_S11_bc11__testmultiplegenomes.RAST.CDS.1664 or Aeromonas_bestiarum_S11_bc11__testmultiplegenomes.RAST.CDS.3401 or Aeromonas_bestiarum_S11_bc11__testmultiplegenomes.RAST.CDS.3401

69. L-malate reversible transport via proton symport (MALt2r)
   H+ [extracellular space] + L-malate [extracellular space] ⇌ H+ [cytosol] + L-malate [cytosol]
   Genes: Aeromonas_bestiarum_S11_bc11__testmultiplegenomes.RAST.CDS.3618 or Aeromonas_bestiarum_S11_bc11__testmultiplegenomes.RAST.CDS.3353 or Aeromonas_bestiarum_S11_bc11__testmultiplegenomes.RAST.CDS.1222

70. Mannose-6-phosphate transport via phosphate antiport (MAN6Pt6_2)
   D-Mannose 6-phosphate [extracellular space] + 2 phosphate [cytosol] → D-Mannose 6-phosphate [cytosol] + 2 phosphate [extracellular space]
   Genes: Aeromonas_bestiarum_S11_bc11__testmultiplegenomes.RAST.CDS.3409

71. D-mannose transport via PEP:Pyr PTS (MANpts)
   D-Mannose [extracellular space] + Phosphoenolpyruvate [cytosol] → D-Mannose 6-phosphate [cytosol] + Pyruvate [cytosol]
   Genes: Aeromonas_bestiarum_S11_bc11__testmultiplegenomes.RAST.CDS.1664 or Aeromonas_bestiarum_S11_bc11__testmultiplegenomes.RAST.CDS.3408 or Aeromonas_bestiarum_S11_bc11__testmultiplegenomes.RAST.CDS.3408 or Aeromonas_bestiarum_S11_bc11__testmultiplegenomes.RAST.CDS.3408

72. D-methionine transport via ABC system (METDabc)
   ATP [cytosol] + H2O [cytosol] + D-Methionine [extracellular space] → ADP [cytosol] + H+ [cytosol] + D-Methionine [cytosol] + phosphate [cytosol]
   Genes: (Aeromonas_bestiarum_S11_bc11__testmultiplegenomes.RAST.CDS.3517 or Aeromonas_bestiarum_S11_bc11__testmultiplegenomes.RAST.CDS.3519) and Aeromonas_bestiarum_S11_bc11__testmultiplegenomes.RAST.CDS.1281 and (Aeromonas_bestiarum_S11_bc11__testmultiplegenomes.RAST.CDS.2059 or Aeromonas_bestiarum_S11_bc11__testmultiplegenomes.RAST.CDS.1280)